purine deoxyribonucleosides degradation

Organism: Listeria monocytogenes 10403S
Source: 10403s_RastCyc 1.0.2.1
This pathway was predicted computationally in this organism.

Identifier: PWY0-1297
Pathway class: Nucleosides and Nucleotides Degradation
Linked pathways: D-glyceraldehyde 3-phosphate -> glycolysis I
Evidence: computational

Reaction steps:
1. H2O + deoxyadenosine => ammonia + deoxyinosine (EC 3.5.4.4; ADDALT-RXN)
   no enzyme is linked to this step in the database
2. deoxyinosine + phosphate <=> deoxyribose 1-phosphate + hypoxanthine (EC 2.4.2.1; DEOXYINOPHOSPHOR-RXN)
   enzyme: deoxyinosine phosphorylase, encoded by LMRG_01003; evidence: computational, PMID 15189570
3. adenine + deoxyribose 1-phosphate => deoxyadenosine + phosphate (EC 2.4.2.1; DEOXYADENPHOSPHOR-RXN)
   enzyme: deoxyadenosine phosphorylase, encoded by LMRG_01003; evidence: computational, PMID 15189570
4. deoxyguanosine + phosphate <=> deoxyribose 1-phosphate + guanine (EC 2.4.2.1; DEOXYGUANPHOSPHOR-RXN)
   enzyme: deoxyguanosine phosphorylase, encoded by LMRG_01003; evidence: computational, PMID 15189570
5. 2-deoxy-α-D-ribose 1-phosphate => 2-deoxy-D-ribose 5-phosphate (EC 5.4.2.7; D-PPENTOMUT-RXN)
   enzyme: Phosphopentomutase (EC 5.4.2.7), encoded by LMRG_01101
   follows step 2, 3
6. 2-deoxy-D-ribose 5-phosphate => acetaldehyde + D-glyceraldehyde 3-phosphate (EC 4.1.2.4; DEOXYRIBOSE-P-ALD-RXN)
   enzyme: Deoxyribose-phosphate aldolase (EC 4.1.2.4), encoded by LMRG_01143
7. NAD+ + coenzyme A + acetaldehyde <=> H+ + NADH + acetyl-CoA (EC 1.2.1.10; ACETALD-DEHYDROG-RXN)
   enzyme: Acetaldehyde dehydrogenase, encoded by lap (LMRG_01332); evidence: experimental, PMID 20507888

Genes (4): LMRG_01003, LMRG_01101, LMRG_01143, lap
